Organism: Murinocardiopsis flavida. Proteins placed by automatic annotation (unreviewed entries).

Sub-pathway: N(2)-acetyl-L-ornithine from L-glutamate
Step 1 of 4: amino-acid N-acetyltransferase (EC 2.3.1.1); glutamate N-acetyltransferase (EC 2.3.1.35). Genes: argJ (CLV63_10717, A0A2P8DK95)
  L-glutamate + acetyl-CoA = N-acetyl-L-glutamate + CoA + H(+) [RHEA:24292]
  N(2)-acetyl-L-ornithine + L-glutamate = N-acetyl-L-glutamate + L-ornithine [RHEA:15349]
Step 2 of 4: acetylglutamate kinase (EC 2.7.2.8). Genes: argB (CLV63_10716, A0A2P8DKA5)
  N-acetyl-L-glutamate + ATP = N-acetyl-L-glutamyl 5-phosphate + ADP [RHEA:14629]
Step 3 of 4: N-acetyl-gamma-glutamyl-phosphate reductase (EC 1.2.1.38). Genes: argC (CLV63_10718, A0A2P8DK77)
  N-acetyl-L-glutamate 5-semialdehyde + phosphate + NADP(+) = N-acetyl-L-glutamyl 5-phosphate + NADPH + H(+) [RHEA:21588]
Step 4 of 4: acetylornithine transaminase (EC 2.6.1.11). Genes: argD (CLV63_10715, A0A2P8DK78)
  N(2)-acetyl-L-ornithine + 2-oxoglutarate = N-acetyl-L-glutamate 5-semialdehyde + L-glutamate [RHEA:18049]

Sub-pathway: carbamoyl phosphate from bicarbonate
Step 1 of 1: carbamoyl-phosphate synthase (glutamine-hydrolyzing) (EC 6.3.5.5). Genes: carA (CLV63_110164, A0A2P8DI22)
  hydrogencarbonate + L-glutamine + 2 ATP + H2O = carbamoyl phosphate + L-glutamate + 2 ADP + phosphate + 2 H(+) [RHEA:18633]
  L-glutamine + H2O = L-glutamate + NH4(+) [RHEA:15889]
Step 1 of 1: carbamoyl-phosphate synthase (glutamine-hydrolyzing) (EC 6.3.5.5); carbamoyl-phosphate synthase (ammonia) (EC 6.3.4.16). Genes: carB (CLV63_110163, A0A2P8DI09)
  hydrogencarbonate + L-glutamine + 2 ATP + H2O = carbamoyl phosphate + L-glutamate + 2 ADP + phosphate + 2 H(+) [RHEA:18633]
  hydrogencarbonate + NH4(+) + 2 ATP = carbamoyl phosphate + 2 ADP + phosphate + 2 H(+) [RHEA:18029]

Sub-pathway: L-arginine from L-ornithine and carbamoyl phosphate
Step 2 of 3: argininosuccinate synthase (EC 6.3.4.5). Genes: argG (CLV63_1263, A0A2P8CWP3)
  L-citrulline + L-aspartate + ATP = 2-(N(omega)-L-arginino)succinate + AMP + diphosphate + H(+) [RHEA:10932]
Step 3 of 3: argininosuccinate lyase (EC 4.3.2.1). Genes: argH (CLV63_10713, A0A2P8DK74)
  2-(N(omega)-L-arginino)succinate = fumarate + L-arginine [RHEA:24020]

Not placed at a step:
Other members. Genes: argR (CLV63_10714, A0A2P8DK85)

Pathway: L-arginine biosynthesis (amino-acid biosynthesis) in Murinocardiopsis flavida.
